Sulfur metabolism - Caballeronia cordobensis
KEGG pathway bue00920
Organism: Caballeronia cordobensis (Prokaryotes > Bacteria > Betaproteobacteria > Caballeronia)
Projected from a reference pathway through KEGG orthologs, so not all of it need apply to this organism.
Class: Metabolism > Energy metabolism

[Dimethylsulfoniopropionate (DMSP) degradation, demethylation pathway, DMSP => methanethiol (module M00990, partly present)]
1) S,S-Dimethyl-beta-propiothetin => 3-(Methylthio)propanoate. Reaction R10333. No gene is listed for this step.
2) 3-(Methylthio)propanoate => 3-(Methylthio)propanoyl-CoA. ATP + 3-(Methylthio)propanoate + CoA <=> AMP + Diphosphate + 3-(Methylthio)propanoyl-CoA (R10820, EC 6.2.1.44). Catalysed by 3-(methylthio)propionyl---CoA ligase: BRPE67_ACDS12740, BRPE67_DCDS10960.
3) 3-(Methylthio)propanoyl-CoA => 3-(Methylthio)acryloyl-CoA. 3-(Methylthio)propanoyl-CoA + Acceptor <=> 3-(Methylthio)acryloyl-CoA + Reduced acceptor (R11130, EC 1.3.99.41). Catalysed by 3-(methylsulfanyl)propanoyl-CoA dehydrogenase: BRPE67_ACDS20320, BRPE67_ACDS02970.
4) 3-(Methylthio)acryloyl-CoA => Methanethiol + Acetaldehyde. Reaction R10936. No gene is listed for this step.

[Further reactions]
* Sulfate <=> Adenylyl sulfate. ATP + Sulfate <=> Diphosphate + Adenylyl sulfate (R00529, EC 2.7.7.4). Catalysed by sulfate adenylyltransferase subunit 1: BRPE67_ACDS05720; sulfate adenylyltransferase subunit 2: BRPE67_ACDS05710.
* 3'-Phosphoadenylyl sulfate => Sulfite. Thioredoxin + 3'-Phosphoadenylyl sulfate <=> Thioredoxin disulfide + Sulfite + Adenosine 3',5'-bisphosphate (R02021, EC 1.8.4.8). Catalysed by phosphoadenosine phosphosulfate reductase: BRPE67_ACDS05700.
* Sulfite <=> Hydrogen sulfide. Hydrogen sulfide + 3 NADP+ + 3 H2O <=> Sulfite + 3 NADPH + 3 H+ (R00858, EC 1.8.1.2). Catalysed by sulfite reductase (NADPH) hemoprotein beta-component: BRPE67_ACDS05680, BRPE67_BCDS12800.
* L-Serine => O-Acetyl-L-serine. L-Serine + Acetyl-CoA <=> O-Acetyl-L-serine + CoA (R00586, EC 2.3.1.30). Catalysed by serine O-acetyltransferase: BRPE67_ACDS17870, BRPE67_BCDS05140.
* Thiosulfate => Sulfate. Thiosulfate + 5 H2O + 8 Ferricytochrome c <=> 2 Sulfate + 8 Ferrocytochrome c + 10 H+ (R10151). Catalysed by sulfane dehydrogenase subunit SoxC: BRPE67_FCDS01680; sulfur-oxidizing protein SoxY: BRPE67_BCDS01560; S-disulfanyl-L-cysteine oxidoreductase SoxD: BRPE67_FCDS01670.
* Sulfate <=> Adenylyl sulfate. ADP + Sulfate <=> Orthophosphate + Adenylyl sulfate (R00530, EC 2.7.7.5). Catalysed by sulfate adenylyltransferase (ADP) / ATP adenylyltransferase: ap4A (BRPE67_BCDS05920).
* O-Succinyl-L-homoserine + Hydrogen sulfide => Succinate + L-Homocysteine. O-Succinyl-L-homoserine + Hydrogen sulfide <=> L-Homocysteine + Succinate (R01288, EC 2.5.1.-). Catalysed by O-succinylhomoserine sulfhydrylase: BRPE67_BCDS15440.
* Sulfite => Sulfate. Sulfite + Quinone + H2O <=> Sulfate + Hydroquinone (R11487, EC 1.8.5.6). Catalysed by sulfite dehydrogenase (quinone) subunit SoeA: BRPE67_ACDS15370; sulfite dehydrogenase (quinone) subunit SoeB: BRPE67_ACDS15380; sulfite dehydrogenase (quinone) subunit SoeC: dmsC (BRPE67_ACDS15390).
* Methanethiol => Hydrogen sulfide. Methanethiol + Oxygen + H2O <=> Hydrogen sulfide + Formaldehyde + Hydrogen peroxide (R01851, EC 1.8.3.4). Catalysed by methanethiol oxidase: BRPE67_ACDS14890.
* Thiosulfate => Sulfite. Thiosulfate + Cyanide ion <=> Sulfite + Thiocyanate (R01931, EC 2.8.1.1). Catalysed by thiosulfate/3-mercaptopyruvate sulfurtransferase: BRPE67_BCDS14960.
* L-Homoserine => O-Succinyl-L-homoserine. Succinyl-CoA + L-Homoserine <=> CoA + O-Succinyl-L-homoserine (R01777, EC 2.3.1.46). Catalysed by homoserine O-acetyltransferase/O-succinyltransferase: metX (BRPE67_ACDS00520), BRPE67_CCDS12410.
* Alkanesulfonate => Sulfite. Alkanesulfonate + Reduced FMN + Oxygen <=> Aldehyde + FMN + Sulfite + H2O (R07210, EC 1.14.14.5). Catalysed by FMN reductase: BRPE67_ECDS04000, BRPE67_DCDS06570, BRPE67_CCDS01510; alkanesulfonate monooxygenase: BRPE67_BCDS04490, BRPE67_DCDS06480, ssuD (BRPE67_DCDS03720).
* Methanesulfonic acid => Sulfite. Methanesulfonic acid + NADH + H+ + Oxygen <=> Formaldehyde + NAD+ + Sulfite + H2O (R09513, EC 1.14.13.111). Catalysed by toluene monooxygenase system ferredoxin subunit: BRPE67_FCDS01820; toluene monooxygenase electron transfer component: BRPE67_DCDS10130, BRPE67_FCDS01810; methanesulfonate monooxygenase subunit alpha: BRPE67_FCDS01790; methanesulfonate monooxygenase subunit beta: BRPE67_FCDS01800.
* Methanesulfonic acid => Sulfite. Methanesulfonic acid + Reduced FMN + Oxygen <=> FMN + Sulfite + H2O + Formaldehyde (R10206, EC 1.14.14.34, 1.14.14.5). Catalysed by FMN reductase: BRPE67_ECDS04000, BRPE67_DCDS06570, BRPE67_CCDS01510; alkanesulfonate monooxygenase: BRPE67_BCDS04490, BRPE67_DCDS06480, ssuD.

[Other genes on the map]
* BRPE67_BCDS04690: sulfate ABC transporter substrate-binding protein [K02048]
* BRPE67_ACDS11960: thiosulfate-binding protein [K23163]
* cysT (BRPE67_ACDS11970): sulfate ABC transporter, permease protein CysT [K02046]
* cysW (BRPE67_ACDS11980): sulfate ABC transporter, inner membrane subunit CysW [K02047]
* BRPE67_ACDS11990: sulfate ABC transporter, ATPase subunit [K02045; EC 7.3.2.3]
* BRPE67_DCDS13030: taurine ABC transporter, periplasmic binding protein [K15551]
* BRPE67_DCDS13050: binding-protein-dependent transport systems inner membrane component [K15552]
* BRPE67_DCDS13040: ABC transporter [K10831; EC 7.6.2.7]
* BRPE67_BCDS04510: extracellular solute-binding protein family 3 precursor [K15553]
* BRPE67_DCDS03260: aliphatic sulfonates family ABC transporter periplasmic ligand-binding protein [K15553]
* BRPE67_DCDS03710: aliphatic sulfonates family ABC transporter, periplasmic ligand-binding protein [K15553]
* BRPE67_CCDS01540: nitrate/sulfonate/bicarbonate ABC transporter periplasmic ligand-binding protein [K15553]
* BRPE67_CCDS14190: NMT1/THI5 like domain protein [K15553]
* BRPE67_DCDS01540: nitrate/sulfonate/bicarbonate ABC transporter periplasmic ligand-binding protein [K15553]
* BRPE67_ACDS16090: NMT1/THI5-like domain-containing protein [K15553]
* BRPE67_CCDS14230: NMT1/THI5 like domain protein [K15553]
* BRPE67_BCDS02100: nitrate/sulfonate/bicarbonate ABC transporter periplasmic ligand-binding protein [K15553]
* BRPE67_DCDS03050: nitrate ABC transporter, periplasmic nitrate-binding protein, putative [K15553]
* BRPE67_BCDS04530: nitrate/sulfonate/bicarbonate ABC transporter inner membrane protein [K15554]
* BRPE67_DCDS03730: binding-protein-dependent transport systems inner membrane component [K15554]
* BRPE67_CCDS01520: binding-protein-dependent transport systems inner membrane component [K15554]
* BRPE67_BCDS02120: binding-protein-dependent transport systems inner membrane component [K15554]
* BRPE67_ACDS16070: binding-protein-dependent transport systems inner membrane component [K15554]
* BRPE67_DCDS03040: binding-protein dependent transport system inner membrane protein [K15554]
* BRPE67_CCDS14210: binding-protein-dependent transport systems inner membrane component [K15554]
* BRPE67_DCDS01520: binding-protein-dependent transport systems inner membrane component [K15554]
* BRPE67_BCDS04520: ABC sulfonate transporter, ATPase subunit [K15555; EC 7.6.2.14]
* BRPE67_DCDS03740: ABC transporter [K15555; EC 7.6.2.14]
* BRPE67_CCDS01530: putative sulfonate ABC transporter ATP-binding protein [K15555; EC 7.6.2.14]
* BRPE67_BCDS02110: ABC transporter like protein [K15555; EC 7.6.2.14]
* BRPE67_CCDS14220: ABC transporter [K15555; EC 7.6.2.14]
* BRPE67_ACDS16080: nitrate/sulfonate/bicarbonate ABC transporter ATPase [K15555; EC 7.6.2.14]
* BRPE67_DCDS03030: nitrate ABC transporter, ATP-binding protein, putative [K15555; EC 7.6.2.14]
* BRPE67_DCDS01530: ABC transporter [K15555; EC 7.6.2.14]
